A KEGG organism pathway
Organism: Psychromonas ingrahamii (Prokaryotes > Bacteria > other Gammaproteobacteria > Psychromonas)
Derived from the reference map by orthology, which does not show that the pathway is active here.

Reaction sequence 1
1. Pyruvate + Thiamin diphosphate => 2-(alpha-Hydroxyethyl)thiamine diphosphate. Pyruvate + Thiamin diphosphate <=> 2-(alpha-Hydroxyethyl)thiamine diphosphate + CO2 (R00014, EC 1.2.4.1). Catalysed by pyruvate dehydrogenase E1 component subunit alpha: Ping_3601; pyruvate dehydrogenase E1 component subunit beta: Ping_3602; pyruvate dehydrogenase E1 component: Ping_2927.
2. 2-(alpha-Hydroxyethyl)thiamine diphosphate + Enzyme N6-(lipoyl)lysine <=> [Dihydrolipoyllysine-residue acetyltransferase] S-acetyldihydrolipoyllysine + Thiamin diphosphate (R03270, EC 1.2.4.1). Catalysed by pyruvate dehydrogenase E1 component subunit alpha: Ping_3601; pyruvate dehydrogenase E1 component subunit beta: Ping_3602; pyruvate dehydrogenase E1 component: Ping_2927.
3. [Dihydrolipoyllysine-residue acetyltransferase] S-acetyldihydrolipoyllysine <=> Acetyl-CoA + Enzyme N6-(dihydrolipoyl)lysine. Acetyl-CoA + Enzyme N6-(dihydrolipoyl)lysine <=> CoA + [Dihydrolipoyllysine-residue acetyltransferase] S-acetyldihydrolipoyllysine (R02569, EC 2.3.1.12). Catalysed by pyruvate dehydrogenase E2 component (dihydrolipoyllysine-residue acetyltransferase): Ping_2780, sucB (Ping_2926), Ping_3603.
  Alternative to steps 1-3: Pyruvate => Acetyl-CoA. Pyruvate + CoA + NAD+ <=> Acetyl-CoA + CO2 + NADH + H+ (R00209, EC 1.2.1.104). Catalysed by pyruvate dehydrogenase E1 component subunit alpha: Ping_3601; pyruvate dehydrogenase E1 component subunit beta: Ping_3602; pyruvate dehydrogenase E1 component: Ping_2927; dihydrolipoyl dehydrogenase: Ping_2779, Ping_2925, Ping_3471; pyruvate dehydrogenase E2 component (dihydrolipoyllysine-residue acetyltransferase): Ping_2780, sucB, Ping_3603.
4. Enzyme N6-(dihydrolipoyl)lysine <=> Enzyme N6-(lipoyl)lysine. Enzyme N6-(dihydrolipoyl)lysine + NAD+ <=> Enzyme N6-(lipoyl)lysine + NADH + H+ (R07618, EC 1.8.1.4). Catalysed by dihydrolipoyl dehydrogenase: Ping_2779, Ping_2925, Ping_3471.

Reaction sequence 2
1. Acetyl-CoA <=> Acetyl phosphate. Acetyl-CoA + Orthophosphate <=> CoA + Acetyl phosphate (R00230, EC 2.3.1.8). Catalysed by phosphate acetyltransferase: Ping_3312.
2. Acetyl phosphate <=> Acetate. ATP + Acetate <=> ADP + Acetyl phosphate (R00315, EC 2.7.2.1). Catalysed by acetate kinase: Ping_2760, Ping_3311.

Reaction sequence 3
1. Phosphoenolpyruvate + CO2 => Oxaloacetate. Orthophosphate + Oxaloacetate <=> H2O + Phosphoenolpyruvate + CO2 (R00345, EC 4.1.1.31). Catalysed by phosphoenolpyruvate carboxylase: Ping_0226.
2. Oxaloacetate <=> (S)-Malate. (S)-Malate + NAD+ <=> Oxaloacetate + NADH + H+ (R00342, EC 1.1.1.37). Catalysed by malate dehydrogenase: Ping_0297.

Further reactions
  Pyruvate <=> Phosphoenolpyruvate. ATP + Pyruvate + Orthophosphate <=> AMP + Phosphoenolpyruvate + Diphosphate (R00206, EC 2.7.9.1). Catalysed by pyruvate, orthophosphate dikinase: Ping_2762.
  Phosphoenolpyruvate => Pyruvate. ATP + Pyruvate <=> ADP + Phosphoenolpyruvate (R00200, EC 2.7.1.40). Catalysed by pyruvate kinase: Ping_2361, Ping_2879.
  Acetyl phosphate => Acetate. Acetyl phosphate + H2O <=> Acetate + Orthophosphate (R00317, EC 3.6.1.7). Catalysed by acylphosphatase: Ping_2182.
  Acetyl-CoA + Formate <=> Pyruvate. Acetyl-CoA + Formate <=> CoA + Pyruvate (R00212, EC 2.3.1.54). Catalysed by formate C-acetyltransferase: Ping_3307.
  Acetate <=> Acetyl adenylate. ATP + Acetate <=> Diphosphate + Acetyl adenylate (R00316, EC 6.2.1.1). Catalysed by acetyl-CoA synthetase: Ping_3120, Ping_3600.
  Acetyl adenylate <=> Acetyl-CoA. Acetyl adenylate + CoA <=> AMP + Acetyl-CoA (R00236, EC 6.2.1.1). Catalysed by acetyl-CoA synthetase: Ping_3120, Ping_3600.
  Acetyl-CoA => Acetoacetyl-CoA. 2 Acetyl-CoA <=> CoA + Acetoacetyl-CoA (R00238, EC 2.3.1.9). Catalysed by acetyl-CoA C-acetyltransferase: Ping_2401.
  Acetyl-CoA => (S)-Malate. (S)-Malate + CoA <=> Acetyl-CoA + H2O + Glyoxylate (R00472, EC 2.3.3.9). Catalysed by malate synthase: Ping_0303.
  (S)-Malate <=> Pyruvate. (S)-Malate + NAD+ <=> Pyruvate + CO2 + NADH + H+ (R00214, EC 1.1.1.38). Catalysed by malate dehydrogenase (oxaloacetate-decarboxylating): Ping_0537, Ping_1744.
  Acetyl-CoA => alpha-Isopropylmalate. alpha-Isopropylmalate + CoA <=> Acetyl-CoA + 3-Methyl-2-oxobutanoic acid + H2O (R01213, EC 2.3.3.13). Catalysed by 2-isopropylmalate synthase: Ping_0216, Ping_3353.
  (R)-Lactate => Pyruvate. (R)-Lactate + Acceptor <=> Pyruvate + Reduced acceptor (R00297, EC 1.1.99.6). Catalysed by D-lactate dehydrogenase: Ping_1418.
  (R)-Lactate <=> Pyruvate. (R)-Lactate + NAD+ <=> Pyruvate + NADH + H+ (R00704, EC 1.1.1.28). Catalysed by D-lactate dehydrogenase: Ping_0091.
  Oxaloacetate <=> Phosphoenolpyruvate. ATP + Oxaloacetate <=> ADP + Phosphoenolpyruvate + CO2 (R00341, EC 4.1.1.49). Catalysed by phosphoenolpyruvate carboxykinase (ATP): Ping_0093.
  Phosphoenolpyruvate => Pyruvate. Nucleoside triphosphate + Pyruvate <=> NDP + Phosphoenolpyruvate (R02320, EC 2.7.1.40). Catalysed by pyruvate kinase: Ping_2361, Ping_2879.
  Oxaloacetate => Pyruvate. Oxaloacetate + 2 Sodium cation <=> Pyruvate + CO2 + 2 Sodium cation (R12212, EC 7.2.4.2). Catalysed by oxaloacetate decarboxylase (Na+ extruding) subunit alpha: Ping_3376; oxaloacetate decarboxylase (Na+ extruding) subunit gamma: Ping_3377; carboxybiotin decarboxylase: Ping_3375.
  (S)-Malate <=> Fumarate. (S)-Malate <=> Fumarate + H2O (R01082, EC 4.2.1.2). Catalysed by fumarate hydratase, class I: Ping_1977; fumarate hydratase, class II: Ping_1738.
  Fumarate => Succinate. Quinone + Succinate <=> Hydroquinone + Fumarate (R02164, EC 1.3.5.1). Catalysed by succinate dehydrogenase flavoprotein subunit: Ping_3278; succinate dehydrogenase iron-sulfur subunit: Ping_3279; succinate dehydrogenase subunit C: Ping_3280; succinate dehydrogenase subunit D: Ping_3281.
  Acetaldehyde <=> Acetyl-CoA. Acetaldehyde + CoA + NAD+ <=> Acetyl-CoA + NADH + H+ (R00228, EC 1.2.1.10). Catalysed by acetaldehyde dehydrogenase / alcohol dehydrogenase: Ping_3315.
  Acetaldehyde <=> Acetate. Acetaldehyde + NADP+ + H2O <=> Acetate + NADPH + H+ (R00711, EC 1.2.1.-). Catalysed by aldehyde dehydrogenase: Ping_2539.
  Ethanol <=> Acetaldehyde. Ethanol + NAD+ <=> Acetaldehyde + NADH + H+ (R00754, EC 1.1.1.1). Catalysed by S-(hydroxymethyl)glutathione dehydrogenase / alcohol dehydrogenase: Ping_3530; acetaldehyde dehydrogenase / alcohol dehydrogenase: Ping_3315.
  (R)-S-Lactoylglutathione => (R)-Lactate. (R)-S-Lactoylglutathione + H2O <=> Glutathione + (R)-Lactate (R01736, EC 3.1.2.6). Catalysed by hydroxyacylglutathione hydrolase: Ping_0215, Ping_0498.
  (R)-Lactaldehyde <=> Methylglyoxal. (R)-Lactaldehyde + NAD+ <=> Methylglyoxal + NADH + H+ (R02527, EC 1.1.1.79). Catalysed by glyoxylate/hydroxypyruvate reductase: Ping_2133.
  (R)-S-Lactoylglutathione <=> Methylglyoxal. (R)-S-Lactoylglutathione <=> Glutathione + Methylglyoxal (R02530, EC 4.4.1.5). Catalysed by lactoylglutathione lyase: Ping_0169.

This pathway is Pyruvate metabolism - Psychromonas ingrahamii.
KEGG pathway pin00620
Class: Metabolism > Carbohydrate metabolism

Modules complete in this genome
  Phosphate acetyltransferase-acetate kinase pathway, acetyl-CoA => acetate (M00579)
  CAM (Crassulacean acid metabolism), dark (M00168)
  Pyruvate oxidation, pyruvate => acetyl-CoA (M00307)
